Organism: Anhinga rufa. Proteins placed by automatic annotation (unreviewed entries).

Other members. Genes: Th (ANHRUF_R08598, A0A7L3GAR3)

Pathway: dopamine biosynthesis (catecholamine biosynthesis) in Anhinga rufa.
